Ubiquitin mediated proteolysis - Agelaius tricolor (tricolored blackbird)
KEGG pathway atrc04120
Organism: Agelaius tricolor (tricolored blackbird) (Eukaryotes > Animals > Birds > Passeriformes)
The steps and any description are KEGG's general ones. This genome's genes are matched to them by orthology.
Only part of this genome's gene assignments is listed here.
Class: Genetic Information Processing > Folding, sorting and degradation

[Genes]
  UBE2R2 (139589366): ubiquitin-conjugating enzyme E2 R [K02207; EC 2.3.2.23]
  CDC34 (139602120): ubiquitin-conjugating enzyme E2 R [K02207; EC 2.3.2.23]
  UBA52 (139602081): ubiquitin-large subunit ribosomal protein L40e [K02927]
  RPS27A (139601135): ubiquitin-small subunit ribosomal protein S27Ae [K02977]
  SKP1 (139597664): S-phase kinase-associated protein 1 [K03094]
  TRAF6 (139590236): TNF receptor-associated factor 6 [K03175; EC 2.3.2.27]
  UBA1 (139586151): ubiquitin-activating enzyme E1 [K03178; EC 6.2.1.45]
  UBA7 (139596022): ubiquitin-activating enzyme E1 [K03178; EC 6.2.1.45]
  CUL1 (139591270): cullin 1 [K03347]
  ANAPC1 (139602744): anaphase-promoting complex subunit 1 [K03348]
  ANAPC2 (139603175): anaphase-promoting complex subunit 2 [K03349]
  CDC27 (139601796): anaphase-promoting complex subunit 3 [K03350]
  ANAPC4 (139592542): anaphase-promoting complex subunit 4 [K03351]
  ANAPC5 (139598547): anaphase-promoting complex subunit 5 [K03352]
  CDC16 (139591728): anaphase-promoting complex subunit 6 [K03353]
  ANAPC7 (139598534): anaphase-promoting complex subunit 7 [K03354]
  CDC23 (139597892): anaphase-promoting complex subunit 8 [K03355]
  ANAPC10 (139592103): anaphase-promoting complex subunit 10 [K03357]
  ANAPC11 (139601966): anaphase-promoting complex subunit 11 [K03358]
  CDC26 (139603134): anaphase-promoting complex subunit 12 [K03359]
  FBXW11 (139597549): F-box and WD-40 domain protein 1/11 [K03362]
  BTRC (139599281): F-box and WD-40 domain protein 1/11 [K03362]
  CDC20 (139594413): cell division cycle 20, cofactor of APC complex [K03363]
  FZR1 (139602083): cell division cycle 20-like protein 1, cofactor of APC complex [K03364]
  RBX1 (139588058): E3 ubiquitin-protein ligase RBX1 [K03868; EC 2.3.2.32]
  CUL3 (139594889): cullin 3 [K03869]
  CUL2 (139590847): cullin 2 [K03870]
  VHL (139595722): von Hippel-Lindau disease tumor supressor [K03871]
  ELOC (139587176): elongin-C [K03872]
  SKP2 (139589274): F-box and leucine-rich repeat protein 1 (S-phase kinase-associated protein 2) [K03875]
  MAP3K1 (139589197): mitogen-activated protein kinase kinase kinase 1 [K04416; EC 2.7.11.25]
  SIAH1 (139596255): E3 ubiquitin-protein ligase SIAH1 isoform X1 [K04506; EC 2.3.2.27]
  UBE2L6 (139590478): ubiquitin-conjugating enzyme E2 L3 [K04552; EC 2.3.2.23]
  UBE2L3 (139598706): ubiquitin-conjugating enzyme E2 L3 [K04552; EC 2.3.2.23]
  UBE2J2 (139600608): ubiquitin-conjugating enzyme E2 J2 [K04554; EC 2.3.2.23]
  UBE2G2 (139594791): ubiquitin-conjugating enzyme E2 G2 [K04555; EC 2.3.2.23]
  PRKN (139591621): parkin [K04556; EC 2.3.2.31]
  UBE2K (139592508): ubiquitin-conjugating enzyme (huntingtin interacting protein 2) [K04649; EC 2.3.2.23]
  SMURF1 (139598028): E3 ubiquitin ligase SMURF1/2 [K04678; EC 2.3.2.26]
  SMURF2 (139601861): E3 ubiquitin ligase SMURF1/2 [K04678; EC 2.3.2.26]
  SOCS1 (139598194): suppressor of cytokine signaling 1 [K04694]
  SOCS3 (139601879): suppressor of cytokine signaling 3 [K04696]
  PIAS1 (139596694): E3 SUMO-protein ligase PIAS1 [K04706; EC 2.3.2.-]
  CBL (139601064): E3 ubiquitin-protein ligase CBL [K04707; EC 2.3.2.27]
  XIAP (139597288): E3 ubiquitin-protein ligase XIAP isoform X1 [K04725; EC 2.3.2.27]
  WWP2 (139596542): NEDD4-like E3 ubiquitin-protein ligase WWP2 [K05630; EC 2.3.2.26]
  ITCH (139604277): E3 ubiquitin-protein ligase Itchy [K05632; EC 2.3.2.26]
  WWP1 (139587377): NEDD4-like E3 ubiquitin-protein ligase WWP1 [K05633; EC 2.3.2.26]
  MDM2 (139588292): E3 ubiquitin-protein ligase Mdm2 isoform X1 [K06643; EC 2.3.2.27]
  UBE2C (139599413): ubiquitin-conjugating enzyme E2 C [K06688; EC 2.3.2.23]
  UBE2D3 (139592254): ubiquitin-conjugating enzyme E2 D [K06689; EC 2.3.2.23]
  UBE2D1 (139595445): ubiquitin-conjugating enzyme E2 D [K06689; EC 2.3.2.23]
  UBE2D2 (139597602): ubiquitin-conjugating enzyme E2 D [K06689; EC 2.3.2.23]
  RHOBTB1 (139595459): Rho-related BTB domain-containing protein 1/2 [K07868]
  RHOBTB2 (139603863): Rho-related BTB domain-containing protein 1/2 [K07868]
  139604673: Rho-related BTB domain-containing protein 1/2 [K07868]
  MID1 (139591675): midline 1 [K08285; EC 2.3.2.27]
  UBB (139598503): ubiquitin B/C [K08770]
  UBC (139600024): ubiquitin B/C [K08770]
  STUB1 (139598293): STIP1 homology and U-box containing protein 1 [K09561; EC 2.3.2.27]
  PML (139597004): E3 SUMO-protein ligase PML [K10054; EC 2.3.2.-]
  139600821: F-box protein 2 [K10099]
  DDB2 (139590193): DNA damage-binding protein 2 [K10140]
  COP1 (139594165): E3 ubiquitin-protein ligase COP1 isoform X1 [K10143; EC 2.3.2.27]
  RCHY1 (139592020): RING finger and CHY zinc finger domain-containing protein 1 [K10144; EC 2.3.2.27]
  RRP8 (139591434): F-box and WD-40 domain protein 7 [K10260]
  FBXW7 (139592271): F-box and WD-40 domain protein 7 [K10260]
  FBXW8 (139598827): F-box and WD-40 domain protein 8 [K10264]
  KLHL13 (139597243): kelch-like protein 9/13 [K10447]
  KEAP1 (139585937): kelch-like protein 19 [K10456]
  ERCC8 (139589188): DNA excision repair protein ERCC-8 [K10570]
  DET1 (139596781): de-etiolated-1 [K10571]
  UBE2A (139597267): ubiquitin-conjugating enzyme E2 A [K10573; EC 2.3.2.23]
  UBE2B (139597665): ubiquitin-conjugating enzyme E2 B [K10574; EC 2.3.2.23]
  UBE2G1 (139600212): ubiquitin-conjugating enzyme E2 G1 [K10575; EC 2.3.2.23]
  UBE2H (139588624): ubiquitin-conjugating enzyme E2 H [K10576; EC 2.3.2.23]
  UBE2I (139598386): ubiquitin-conjugating enzyme E2 I [K10577]
  UBE2J1 (139598838): ubiquitin-conjugating enzyme E2 J1 [K10578; EC 2.3.2.23]
  UBE2M (139585596): ubiquitin-conjugating enzyme E2 M [K10579; EC 2.3.2.34]
  UBE2N (139588206): ubiquitin-conjugating enzyme E2 N [K10580; EC 2.3.2.23]
  UBE2O (139602645): ubiquitin-conjugating enzyme E2 O [K10581; EC 2.3.2.24]
  UBE2Q2 (139596959): ubiquitin-conjugating enzyme E2 Q [K10582; EC 2.3.2.23]
  UBE2QL1 (139603719): ubiquitin-conjugating enzyme E2 Q [K10582; EC 2.3.2.23]
  UBE2Q1 (139605464): ubiquitin-conjugating enzyme E2 Q [K10582; EC 2.3.2.23]
  UBE2Z (139601699): ubiquitin-conjugating enzyme E2 Z [K10585; EC 2.3.2.23]
  BIRC6 (139591313): baculoviral IAP repeat-containing protein 6 (apollon) [K10586; EC 2.3.2.23]
  UBE3A (139591795): ubiquitin-protein ligase E3 A [K10587; EC 2.3.2.26]
  UBE3B (139598621): ubiquitin-protein ligase E3 B [K10588; EC 2.3.2.26]
  UBE3C (139590819): ubiquitin-protein ligase E3 C [K10589; EC 2.3.2.26]
  TRIP12 (139594915): E3 ubiquitin-protein ligase TRIP12 [K10590; EC 2.3.2.26]
  NEDD4 (139596895): E3 ubiquitin-protein ligase NEDD4 [K10591; EC 2.3.2.26]
  HUWE1 (139586122): E3 ubiquitin-protein ligase HUWE1 [K10592; EC 2.3.2.26]
  UBR5 (139587301): E3 ubiquitin-protein ligase EDD1 [K10593; EC 2.3.2.26]
  HERC2 (139585476): E3 ubiquitin-protein ligase HERC2 [K10595; EC 2.3.2.26]
  UBE4A (139600990): ubiquitin conjugation factor E4 A [K10596; EC 2.3.2.27]
  UBE4B (139600839): ubiquitin conjugation factor E4 B [K10597; EC 2.3.2.27]
  PPIL2 (139598699): peptidyl-prolyl cis-trans isomerase-like 2 [K10598; EC 5.2.1.8]
  PRPF19 (139590528): pre-mRNA-processing factor 19 [K10599; EC 2.3.2.27]
  UBOX5 (139599698): U-box domain-containing protein 5 [K10600; EC 2.3.2.27]
  SYVN1 (139586446): E3 ubiquitin-protein ligase synoviolin [K10601; EC 2.3.2.27]
  NHLRC1 (139601867): E3 ubiquitin-protein ligase NHLRC1 [K10602; EC 2.3.2.27]
  AIRE (139594852): autoimmune regulator [K10603]
  MGRN1 (139598250): E3 ubiquitin-protein ligase MGRN1 [K10604; EC 2.3.2.27]
  BRCA1 (139601785): breast cancer type 1 susceptibility protein isoform X1 [K10605; EC 2.3.2.27]
  FANCL (139598807): E3 ubiquitin-protein ligase FANCL [K10606; EC 2.3.2.27]
  TRIM32 (139603199): tripartite motif-containing protein 32 [K10607; EC 2.3.2.27]
  TRIM37 (139600019): tripartite motif-containing protein 37 [K10608; EC 2.3.2.27]
  CUL4A (139591713): cullin 4 [K10609]
  CUL4B (139597276): cullin 4 [K10609]
  DDB1 (139590516): DNA damage-binding protein 1 [K10610]
  RNF7 (139594926): RING-box protein 2 [K10611]
  CUL5 (139593326): cullin 5 [K10612]
  HERC3 (139592136): E3 ubiquitin-protein ligase HERC3 [K10614; EC 2.3.2.26]
  HERC4 (139595340): E3 ubiquitin-protein ligase HERC4 [K10615; EC 2.3.2.26]
  SAE1 (139587198): ubiquitin-like 1-activating enzyme E1 A [K10684; EC 6.2.1.45]
  UBA2 (139596185): ubiquitin-like 1-activating enzyme E1 B [K10685; EC 6.2.1.45]
  UBA3 (139595771): NEDD8-activating enzyme E1 [K10686; EC 6.2.1.64]
  UBE2W (139587142): ubiquitin-conjugating enzyme E2 W [K10688; EC 2.3.2.23, 2.3.2.25]
  UBA6 (139592183): ubiquitin-activating enzyme E1-like protein 2 [K10699; EC 6.2.1.45]
  ANAPC13 (139594833): anaphase-promoting complex subunit 13 [K12456]
  NEDD4L (139585772): E3 ubiquitin-protein ligase NEDD4-like [K13305; EC 2.3.2.26]
  139593348: baculoviral IAP repeat-containing protein 2/3 [K16060]
  BIRC7 (139599524): baculoviral IAP repeat-containing protein 7/8 [K16061]
  PIAS2 (139589393): E3 SUMO-protein ligase PIAS2 [K16063; EC 2.3.2.-]
  139598971: E3 SUMO-protein ligase PIAS2 [K16063; EC 2.3.2.-]
  PIAS4 (139602385): E3 SUMO-protein ligase PIAS4 [K16065; EC 2.3.2.27]
  139591123: ubiquitin-conjugating enzyme E2 E1 isoform X1 [K20217; EC 2.3.2.23]
  UBE2E3 (139593637): ubiquitin-conjugating enzyme E2 E3 [K20217; EC 2.3.2.23]
  CBLB (139592995): E3 ubiquitin-protein ligase CBL-B [K22517; EC 2.3.2.27]
  ANAPC15 (139593025): anaphase-promoting complex subunit 15 [K25228]
  ANAPC16 (139595384): anaphase-promoting complex subunit 16 [K25229]
